Pathway: Virion - Flavivirus and Alphavirus - Phyllostomus hastatus (greater spear-nosed bat)
KEGG pathway phas03264
Organism: Phyllostomus hastatus (greater spear-nosed bat) (Eukaryotes > Animals > Mammals > Chiroptera)
Projected from a reference pathway through KEGG orthologs, so not all of it need apply to this organism.
Class: Genetic Information Processing > Information processing in viruses

## Genes
TYRO3 (123808756): tyrosine-protein kinase receptor TYRO3 isoform X1 [K05116; EC 2.7.10.1]
123826568: CD209 antigen-like protein 2 isoform X1 [K06563]
PHB1 (123817740): prohibitin 1 [K17080]
MXRA8 (123831546): matrix remodeling-associated protein 8 [K24402]
